One subsystem of EMBL GEMs Mycobacterium koreense KCTC 19819, a genome-scale metabolic model of Mycobacterium koreense KCTC 19819: 22 reactions and 21 genes.
The model file names no subsystems; reactions are grouped by the subsystem or pathway that their identifiers have in BiGG, VMH, KEGG or MetaCyc, so a group may be only a fragment of its pathway.

1. Acetylornithine deacetylase, EC 3.5.1.16
   N2-Acetyl-L-ornithine + H2O => Acetate + Ornithine  (cytosol)
   Genes: WP_085302304.1

2. Ornithine carbamoyltransferase, EC 2.1.3.3
   Carbamoyl phosphate + Ornithine <=> L-Citrulline + H+ + Phosphate  (cytosol)
   Genes: WP_069392344.1

3. Argininosuccinate synthase, EC 6.3.4.5
   L-Aspartate + ATP + L-Citrulline => AMP + N(omega)-(L-Arginino)succinate + H+ + Diphosphate  (cytosol)
   Genes: WP_069392346.1

4. Argininosuccinate lyase, EC 4.3.2.1
   N(omega)-(L-Arginino)succinate <=> L-Arginine + Fumarate  (cytosol)
   Genes: WP_085301837.1

5. Arginine decarboxylase, EC 4.1.1.19
   L-Arginine + H+ => Agmatine + CO2  (cytosol)
   Genes: WP_085303057.1

6. Agmatinase, EC 3.5.3.11
   Agmatine + H2O => Putrescine + Urea  (cytosol)

7. Putrescine Transaminase, EC 2.6.1.82
   2-Oxoglutarate + Putrescine => 4-Aminobutanal + L-Glutamate  (cytosol)

8. Aminobutyraldehyde dehydrogenase, EC 1.2.1.3
   4-Aminobutanal + H2O + Nicotinamide adenine dinucleotide => 4-Aminobutanoate + 2 H+ + Nicotinamide adenine dinucleotide - reduced  (cytosol)
   Genes: WP_069393674.1

9. N-acetylglutamate synthase, EC 2.3.1.1
   Acetyl-CoA + L-Glutamate => N-Acetyl-L-glutamate + Coenzyme A + H+  (cytosol)
   Genes: WP_085301821.1 or WP_085302266.1 or WP_085304786.1

10. Acetylglutamate kinase, EC 2.7.2.8
   N-Acetyl-L-glutamate + ATP => N-Acetyl-L-glutamyl 5-phosphate + ADP  (cytosol)
   Genes: WP_085301823.1

11. N-acetyl-g-glutamyl-phosphate reductase, EC 1.2.1.38
   N-Acetyl-L-glutamate 5-semialdehyde + Nicotinamide adenine dinucleotide phosphate + Phosphate <=> N-Acetyl-L-glutamyl 5-phosphate + H+ + Nicotinamide adenine dinucleotide phosphate - reduced  (cytosol)
   Genes: WP_085301878.1

12. Acetylornithine transaminase, EC 2.6.1.11
   N2-Acetyl-L-ornithine + 2-Oxoglutarate <=> N-Acetyl-L-glutamate 5-semialdehyde + L-Glutamate  (cytosol)
   Genes: WP_085301835.1

13. N-acetylornithine deacetylase
   N-Acetyl-L-glutamate 5-semialdehyde + H2O => Acetate + L-Glutamate 5-semialdehyde  (cytosol)
   Genes: WP_085302304.1

14. L-glutamate 5-semialdehyde dehydratase (spontaneous)
   L-Glutamate 5-semialdehyde => 1-Pyrroline-5-carboxylate + H+ + H2O  (cytosol)
   Genes: none (spontaneous)

15. Pyrroline-5-carboxylate reductase, EC 1.5.1.2
   1-Pyrroline-5-carboxylate + 2 H+ + Nicotinamide adenine dinucleotide phosphate - reduced => Nicotinamide adenine dinucleotide phosphate + L-Proline  (cytosol)
   Genes: WP_085303704.1

16. Pyrroline-5-carboxylate reductase(nadh), EC 1.5.99.8
   1-Pyrroline-5-carboxylate + 2 H+ + Nicotinamide adenine dinucleotide - reduced => Nicotinamide adenine dinucleotide + L-Proline  (cytosol)
   Genes: WP_085303704.1

17. Glutamate 5-kinase, EC 2.7.2.11
   ATP + L-Glutamate => ADP + L-Glutamate 5-phosphate  (cytosol)
   Genes: WP_085303920.1

18. Glutamate-5-semialdehyde dehydrogenase, EC 1.2.1.41
   L-Glutamate 5-phosphate + H+ + Nicotinamide adenine dinucleotide phosphate - reduced => L-Glutamate 5-semialdehyde + Nicotinamide adenine dinucleotide phosphate + Phosphate  (cytosol)
   Genes: WP_069393402.1

19. Glutamate 5 semialdehyde dehydrogenase, EC 1.2.1.41
   L-Glutamate 5-phosphate + H+ + Nicotinamide adenine dinucleotide - reduced => L-Glutamate 5-semialdehyde + Nicotinamide adenine dinucleotide + Phosphate  (cytosol)
   Genes: WP_069393402.1

20. Carbamoyl-phosphate synthase (glutamine-hydrolysing), EC 6.3.5.5
   2 ATP + L-Glutamine + H2O + Bicarbonate => 2 ADP + Carbamoyl phosphate + L-Glutamate + 2 H+ + Phosphate  (cytosol)
   Genes: WP_069391943.1 or WP_069391944.1

21. Succinate-semialdehyde dehydrogenase (NAD), EC 1.2.1.24
   H2O + Nicotinamide adenine dinucleotide + Succinic semialdehyde => 2 H+ + Nicotinamide adenine dinucleotide - reduced + Succinate  (cytosol)
   Genes: WP_085305050.1 or (WP_069393769.1 and WP_085303416.1)

22. Succinate-semialdehyde dehydrogenase (NADP), EC 1.2.1.79
   H2O + Nicotinamide adenine dinucleotide phosphate + Succinic semialdehyde => 2 H+ + Nicotinamide adenine dinucleotide phosphate - reduced + Succinate  (cytosol)
   Genes: WP_069393706.1 or WP_069393769.1 or WP_085303416.1 or WP_085305050.1 or (WP_069393769.1 and WP_085303416.1)

Subsystem: Arginine and proline metabolism